Vesicle trafficking > post-Golgi trafficking > vesicle tethering > TRAPP-III-complex-specific components > component TRAPPC12
Aegilops tauschii, MapMan bin assignment (PLAZA 5.0)

Identifier: 22.3.4.7.3
Parent bin: Vesicle trafficking > post-Golgi trafficking > vesicle tethering > TRAPP-III-complex-specific components

Genes assigned to this bin (1):
- AET6Gv20612300
